L-tryptophan biosynthesis in Pedobacter polaris

Class: Amino-acid biosynthesis. Proteins placed by automatic annotation (unreviewed entries).

Sub-pathway: L-tryptophan from chorismate
Step 2 of 5: anthranilate phosphoribosyltransferase (EC 2.4.2.18). Genes: trpD (FA048_15375, A0A4U1CIA1)
  N-(5-phospho-beta-D-ribosyl)anthranilate + diphosphate = 5-phospho-alpha-D-ribose 1-diphosphate + anthranilate [RHEA:11768]
Step 3 of 5: phosphoribosylanthranilate isomerase (EC 5.3.1.24). Genes: trpF (FA048_15380, A0A4V5NZ43)
  N-(5-phospho-beta-D-ribosyl)anthranilate = 1-(2-carboxyphenylamino)-1-deoxy-D-ribulose 5-phosphate [RHEA:21540]
Step 4 of 5: indole-3-glycerol-phosphate synthase (EC 4.1.1.48). Genes: trpC (FA048_02315, A0A4U1CUF3)
  1-(2-carboxyphenylamino)-1-deoxy-D-ribulose 5-phosphate + H(+) = (1S,2R)-1-C-(indol-3-yl)glycerol 3-phosphate + CO2 + H2O [RHEA:23476]
Step 5 of 5: tryptophan synthase (EC 4.2.1.20). Genes: trpB (FA048_15385, A0A4U1CI70), trpA (FA048_15390, A0A4U1CK76)
  (1S,2R)-1-C-(indol-3-yl)glycerol 3-phosphate + L-serine = D-glyceraldehyde 3-phosphate + L-tryptophan + H2O [RHEA:10532]
